Btg3
Organism: Mus musculus (translated from human by orthology)
Identifier: P50615
Protein name: Protein BTG3

Regulation collected from pathway and interaction resources:
1. Tp53 (Cellular tumor antigen p53) induces transcription of Btg3 [ExTRI, NTNU.Curated, PAZAR, TRRUST, DoRothEA confidence A; PMID 17690688, 18590053]
2. Ar (Androgen receptor) regulates transcription of Btg3 [HTRIdb; PMID 20610535]
3. Binding partners, no direction known: Atxn1 [HPRD, SPIKE; PMID 16713569]; E2f1 [IntAct, SPIKE; PMID 17690688]